Organism: Durio zibethinus
Source: MapMan bin assignment (PLAZA 5.0)

Genes assigned to this bin (20):
Duzib170G0111, Duzib150G0296, Duzib168G1141, Duzib150G1416, Duzib205G0709, Duzib150G0265, Duzib170G0397, Duzib150G0863, Duzib170G0059, Duzib168G2309, Duzib150G0961, Duzib170G0825, Duzib168G1890, Duzib170G0307, Duzib106G0410, Duzib150G0766, Duzib170G0226, Duzib168G0808, Duzib150G0680, Duzib168G1644

MapMan bin: Protein homeostasis > protein quality control > smallHsp holdase chaperone activities > class-C-I protein
Identifier: 19.1.8.1
Parent bin: Protein homeostasis > protein quality control > smallHsp holdase chaperone activities
